# Cytoskeleton organisation > microtubular network > microtubule Tubulin heterodimer formation > Augmin gamma-Tubulin Ring Complex recruiting complex > component AUG8

Organism: Elaeis guineensis
Source: MapMan bin assignment (PLAZA 5.0)

Genes assigned to this bin (2):
- p5.00_sc00221_p0012
- p5.00_sc00019_p0114

Identifier: 20.1.2.2.8
Parent bin: Cytoskeleton organisation > microtubular network > microtubule Tubulin heterodimer formation > Augmin gamma-Tubulin Ring Complex recruiting complex
